A KEGG organism pathway
Organism: Aureibacter tunicatorum (Prokaryotes > Bacteria > Bacteroidota > Aureibacter)
Genes are placed on KEGG's reference pathway by orthology. The organism may not use every step.

## Reaction sequence 1 (genes listed for only part of it)
(1) L-Glutamate => 4-Aminobutanoate. L-Glutamate <=> 4-Aminobutanoate + CO2 (R00261, EC 4.1.1.15). Catalysed by glutamate decarboxylase: gadB (AUTU_45730).
(2) 4-Aminobutanoate <=> Succinate semialdehyde. Reaction R01648 or R10178. No gene is listed for this step.
(3) Succinate semialdehyde => Succinate. Succinate semialdehyde + NAD+ + H2O <=> Succinate + NADH + H+ (R00713, EC 1.2.1.16). Catalysed by succinate-semialdehyde dehydrogenase / glutarate-semialdehyde dehydrogenase: AUTU_23210, AUTU_28400. Alternatively: Succinate semialdehyde + NADP+ + H2O <=> Succinate + NADPH + H+ (R00714, EC 1.2.1.16, 1.2.1.79). Catalysed by succinate-semialdehyde dehydrogenase / glutarate-semialdehyde dehydrogenase: AUTU_23210, AUTU_28400.

## Further reactions
L-Glutamate <=> Ammonia + 2-Oxoglutarate. L-Glutamate + NAD+ + H2O <=> 2-Oxoglutarate + Ammonia + NADH + H+ (R00243, EC 1.4.1.3). Catalysed by glutamate dehydrogenase (NAD(P)+): gdhA (AUTU_37260).
L-Glutamate <=> Ammonia + 2-Oxoglutarate. L-Glutamate + NADP+ + H2O <=> 2-Oxoglutarate + Ammonia + NADPH + H+ (R00248, EC 1.4.1.13, 1.4.1.3). Catalysed by glutamate dehydrogenase (NAD(P)+): gdhA; glutamate synthase (NADPH) large chain: AUTU_16270; glutamate synthase (NADPH) small chain: gltD (AUTU_16280).
L-Glutamine + 2-Oxoglutarate => L-Glutamate. 2 L-Glutamate + NADP+ <=> L-Glutamine + 2-Oxoglutarate + NADPH + H+ (R00114, EC 1.4.1.13). Catalysed by glutamate synthase (NADPH) large chain: AUTU_16270; glutamate synthase (NADPH) small chain: gltD.
L-Glutamate => L-Glutamine. ATP + L-Glutamate + Ammonia <=> ADP + Orthophosphate + L-Glutamine (R00253, EC 6.3.1.2). Catalysed by glutamine synthetase: glnA (AUTU_21580).
L-Glutamine => Ammonia + L-Glutamate. L-Glutamine + H2O <=> L-Glutamate + Ammonia (R00256, EC 3.5.1.2, 6.3.5.5). Catalysed by glutaminase: glsA (AUTU_46930); carbamoyl-phosphate synthase large subunit: carB (AUTU_36430); carbamoyl-phosphate synthase small subunit: carA (AUTU_05060).
L-Glutamine => Carbamoyl phosphate. 2 ATP + L-Glutamine + HCO3- + H2O <=> 2 ADP + Orthophosphate + L-Glutamate + Carbamoyl phosphate (R00575, EC 6.3.5.5). Catalysed by carbamoyl-phosphate synthase large subunit: carB; carbamoyl-phosphate synthase small subunit: carA.
2-Oxoglutaramate => 2-Oxoglutarate. 2-Oxoglutaramate + H2O <=> 2-Oxoglutarate + Ammonia (R00269, EC 3.5.1.3). Catalysed by omega-amidase: AUTU_25410.
L-Glutamine => D-Glucosamine 6-phosphate. L-Glutamine + D-Fructose 6-phosphate <=> L-Glutamate + D-Glucosamine 6-phosphate (R00768, EC 2.6.1.16). Catalysed by glutamine---fructose-6-phosphate transaminase (isomerizing): glmS (AUTU_38100).
L-Glutamine => 5-Phosphoribosylamine. 5-Phosphoribosylamine + Diphosphate + L-Glutamate <=> L-Glutamine + 5-Phospho-alpha-D-ribose 1-diphosphate + H2O (R01072, EC 2.4.2.14). Catalysed by amidophosphoribosyltransferase: purF (AUTU_24960).
(S)-1-Pyrroline-5-carboxylate <=> L-Glutamate. (S)-1-Pyrroline-5-carboxylate + NAD+ + 2 H2O <=> L-Glutamate + NADH + H+ (R00707, EC 1.2.1.88). Catalysed by 1-pyrroline-5-carboxylate dehydrogenase: pruA (AUTU_28270).
(S)-1-Pyrroline-5-carboxylate <=> L-Glutamate. (S)-1-Pyrroline-5-carboxylate + NADP+ + 2 H2O <=> L-Glutamate + NADPH + H+ (R00708, EC 1.2.1.88). Catalysed by 1-pyrroline-5-carboxylate dehydrogenase: pruA.
Pyruvate => L-Alanine. L-Alanine + NAD+ + H2O <=> Pyruvate + Ammonia + NADH + H+ (R00396, EC 1.4.1.1). Catalysed by alanine dehydrogenase: ald (AUTU_11180), AUTU_32800.
2-Oxosuccinamate => Oxaloacetate. 2-Oxosuccinamate + H2O <=> Oxaloacetate + Ammonia (R00348, EC 3.5.1.3). Catalysed by omega-amidase: AUTU_25410.
L-Aspartate <=> Oxaloacetate. L-Aspartate + 2-Oxoglutarate <=> Oxaloacetate + L-Glutamate (R00355, EC 2.6.1.1). Catalysed by aspartate aminotransferase: AUTU_02810.
L-Aspartate => Oxaloacetate. L-Aspartate + H2O + Oxygen <=> Oxaloacetate + Ammonia + Hydrogen peroxide (R00357, EC 1.4.3.16). Catalysed by L-aspartate oxidase: nadB (AUTU_01840).
L-Aspartate => L-Asparagine. ATP + L-Aspartate + Ammonia <=> AMP + Diphosphate + L-Asparagine (R00483, EC 6.3.1.1). Catalysed by aspartate--ammonia ligase: asnA (AUTU_24160).
L-Asparagine => L-Aspartate. L-Asparagine + H2O <=> L-Aspartate + Ammonia (R00485, EC 3.5.1.1). Catalysed by L-asparaginase: ansA (AUTU_10130), ansB (AUTU_15490).
L-Aspartate => Fumarate. L-Aspartate <=> Fumarate + Ammonia (R00490, EC 4.3.1.1). Catalysed by aspartate ammonia-lyase: aspA (AUTU_15500).
L-Aspartate <=> L-Asparagine. ATP + L-Aspartate + L-Glutamine + H2O <=> AMP + Diphosphate + L-Asparagine + L-Glutamate (R00578, EC 6.3.5.4). Catalysed by asparagine synthase (glutamine-hydrolysing): asnB (AUTU_00970).
L-Aspartate => N6-(1,2-Dicarboxyethyl)-AMP. GTP + IMP + L-Aspartate <=> GDP + Orthophosphate + N6-(1,2-Dicarboxyethyl)-AMP (R01135, EC 6.3.4.4). Catalysed by adenylosuccinate synthase: purA (AUTU_08480).
N6-(1,2-Dicarboxyethyl)-AMP => Fumarate. N6-(1,2-Dicarboxyethyl)-AMP <=> Fumarate + AMP (R01083, EC 4.3.2.2). Catalysed by adenylosuccinate lyase: AUTU_07430.
L-Aspartate => N-Carbamoyl-L-aspartate. Carbamoyl phosphate + L-Aspartate <=> Orthophosphate + N-Carbamoyl-L-aspartate (R01397, EC 2.1.3.2). Catalysed by aspartate carbamoyltransferase catalytic subunit: pyrB (AUTU_19820).
L-Aspartate => N-(L-Arginino)succinate. ATP + L-Citrulline + L-Aspartate <=> AMP + Diphosphate + N-(L-Arginino)succinate (R01954, EC 6.3.4.5). Catalysed by argininosuccinate synthase: AUTU_17150.
N-(L-Arginino)succinate => Fumarate. N-(L-Arginino)succinate <=> Fumarate + L-Arginine (R01086, EC 4.3.2.1). Catalysed by argininosuccinate lyase: argH (AUTU_17090).

Name of this pathway: Alanine, aspartate and glutamate metabolism - Aureibacter tunicatorum
KEGG pathway atk00250
Class: Metabolism > Amino acid metabolism
